# Solute transport > carrier-mediated transport > CDF superfamily > CDF family > manganese cation transporter (Mn-CDF)

Organism: Carpinus fangiana
Source: MapMan bin assignment (PLAZA 5.0)

Genes assigned to this bin (9):
Cfa001540, Cfa009627, Cfa019385, Cfa019386, Cfa019387, Cfa019388, Cfa020142, Cfa024466, Cfa025013

Identifier: 24.2.9.2.2
Parent bin: Solute transport > carrier-mediated transport > CDF superfamily > CDF family
